# Protein biosynthesis > organelle machinery > plastidial ribosome > large ribosomal subunit proteome > component psRPL34

Organism: Fragaria vesca
Source: MapMan bin assignment (PLAZA 5.0)

Genes assigned to this bin (1):
- FvH4_3g07980

Identifier: 17.7.2.1.29
Parent bin: Protein biosynthesis > organelle machinery > plastidial ribosome > large ribosomal subunit proteome
